Dimethylallyl diphosphate biosynthesis in Sphingobium algorifonticola

Class: Isoprenoid biosynthesis. Proteins placed by automatic annotation (unreviewed entries).

Sub-pathway: dimethylallyl diphosphate from (2E)-4-hydroxy-3-methylbutenyl diphosphate
Step 1 of 1: 4-hydroxy-3-methylbut-2-enyl diphosphate reductase (EC 1.17.7.4). Genes: ispH (ENE74_07235, A0A437J976)
  dimethylallyl diphosphate + 2 oxidized [2Fe-2S]-[ferredoxin] + H2O = (2E)-4-hydroxy-3-methylbut-2-enyl diphosphate + 2 reduced [2Fe-2S]-[ferredoxin] + 2 H(+) [RHEA:24825]
  isopentenyl diphosphate + 2 oxidized [2Fe-2S]-[ferredoxin] + H2O = (2E)-4-hydroxy-3-methylbut-2-enyl diphosphate + 2 reduced [2Fe-2S]-[ferredoxin] + 2 H(+) [RHEA:24488]
